A KEGG organism pathway
Organism: Metabacillus sp. B2-18 (Prokaryotes > Bacteria > Bacilli > Metabacillus)
The steps and any description are KEGG's general ones. This genome's genes are matched to them by orthology.

Genes:
- recJ (LPC09_18085): single-stranded-DNA-specific exonuclease RecJ [K07462; EC 3.1.-.-]
- ssb (LPC09_24030): single-stranded DNA-binding protein [K03111]
- ssb (LPC09_25505): single-stranded DNA-binding protein [K03111]
- LPC09_25815: single-stranded DNA-binding protein [K03111]
- recF (LPC09_00020): DNA replication/repair protein RecF [K03629]
- recO (LPC09_17670): DNA repair protein RecO [K03584]
- recR (LPC09_00145): recombination mediator RecR [K06187]
- recA (LPC09_10065): recombinase RecA [K03553]
- polA (LPC09_18775): DNA polymerase I [K02335; EC 2.7.7.7]
- ruvA (LPC09_18165): Holliday junction branch migration protein RuvA [K03550]
- ruvB (LPC09_18160): Holliday junction branch migration DNA helicase RuvB [K03551; EC 5.6.2.4]
- recG (LPC09_09505): ATP-dependent DNA helicase RecG [K03655; EC 5.6.2.4]
- LPC09_18000: ATP-dependent RecD-like DNA helicase [K03581; EC 3.1.11.5]
- dnaE (LPC09_18865): DNA polymerase III subunit alpha [K02337; EC 2.7.7.7]
- LPC09_09875: PolC-type DNA polymerase III [K03763; EC 2.7.7.7]
- dnaN (LPC09_00010): DNA polymerase III subunit beta [K02338; EC 2.7.7.7]
- dnaN (LPC09_26670): DNA polymerase III subunit beta [K02338; EC 2.7.7.7]
- dnaX (LPC09_00135): DNA polymerase III subunit gamma/tau [K02343; EC 2.7.7.7]
- holA (LPC09_17815): DNA polymerase III subunit delta [K02340; EC 2.7.7.7]
- holB (LPC09_00210): DNA polymerase III subunit delta' [K02341; EC 2.7.7.7]
- LPC09_08535: 3'-5' exoribonuclease [K02342; EC 2.7.7.7]
- LPC09_14775: 3'-5' exoribonuclease [K02342; EC 2.7.7.7]
- priA (LPC09_09420): primosomal protein N' [K04066; EC 5.6.2.4]

Name of this pathway: Homologous recombination - Metabacillus sp. B2-18
KEGG pathway mebz03440
Class: Genetic Information Processing > Replication and repair
